Organism: Pedobacter cryophilus. Proteins placed by automatic annotation (unreviewed entries).

Sub-pathway: L-leucine from 3-methyl-2-oxobutanoate
Step 1 of 4: 2-isopropylmalate synthase (EC 2.3.3.13). Genes: leuA (FA046_05600, A0A4U1BZE8)
  3-methyl-2-oxobutanoate + acetyl-CoA + H2O = (2S)-2-isopropylmalate + CoA + H(+) [RHEA:21524]
Step 2 of 4: 3-isopropylmalate dehydratase (EC 4.2.1.33). Genes: leuC (FA046_05595, A0A4U1C074), leuD (FA046_05590, A0A4U1C5G8)
  (2R,3S)-3-isopropylmalate = (2S)-2-isopropylmalate [RHEA:32287]
Step 3 of 4: 3-isopropylmalate dehydrogenase (EC 1.1.1.85). Genes: leuB (FA046_05580, A0A4U1BZ88)
  (2R,3S)-3-isopropylmalate + NAD(+) = 4-methyl-2-oxopentanoate + CO2 + NADH [RHEA:32271]
Step 4 of 4: branched-chain-amino-acid transaminase (EC 2.6.1.42). Genes: FA046_02480 (A0A4U1C570)
  L-leucine + 2-oxoglutarate = 4-methyl-2-oxopentanoate + L-glutamate [RHEA:18321]
  L-isoleucine + 2-oxoglutarate = (S)-3-methyl-2-oxopentanoate + L-glutamate [RHEA:24801]
  L-valine + 2-oxoglutarate = 3-methyl-2-oxobutanoate + L-glutamate [RHEA:24813]

Pathway: L-leucine biosynthesis (amino-acid biosynthesis) in Pedobacter cryophilus.
